phylloquinol biosynthesis

Organism: Setaria italica
Source: SetariaCyc table of 20230103 (computationally predicted pathway/genome database)

Identifier: PWY-5027
Synonyms: vitamin K1 biosynthesis; phylloquinone biosynthesis
Pathway class: Phylloquinol Biosynthesis; Vitamin Biosynthesis
Part of: superpathway of phylloquinol biosynthesis
Linked pathways: 1,4-dihydroxy-2-naphthoate -> 1,4-dihydroxy-2-naphthoate biosynthesis II (plants); chorismate -> chorismate biosynthesis I
Evidence in the reference record: computational

Summary (from the reference record of this pathway):
General background: Phylloquinone (vitamin K1, 2-methyl-3-phytyl-1,4-naphthoquinone) acts as the electron transfer cofactor A1 of photosystem I (PS I) in higher plants and cyanobacteria. In microbial organisms a very similar compound menaquinone (menaquinol-8 biosynthesis) plays an essential role in several anaerobic electron transport systems [PMID 8626063]. The chemical structure of menaquinone (vitamin K2) exhibits a partly unsaturated predominantly C-40 side chain whereas phylloquinone consists of a mostly saturated, C-20 phytyl side chain [PMID 15686525]. The biosynthesis of phylloquinone was studied in detail in the cyanobacteria Synechocystis sp. PCC 6803 and the genes encoding enzymes of this pathway were identified by comparison with genes encoding enzymes of the menaquinone biosynthetic pathway in Escherichia coli [PMID 8626063]. With the isolation and functional confirmation of the homolog genes in Synechocystis encoding for phytyl transferase, 1,4-dihydroxy-2-naphthoate synthase [PMID 10722690], 2-phytyl-1,4-naphthoquinone methyltransferase [PMID 11772039], SHCHC synthase and o-succinylbenzoic acid-CoA synthase most of the enzymatic steps of the phylloquinone bisoynthesis have been determined and proven to be highly identical with those in the menaquinone biosynthesis. The biosynthesis of certain components of the multienzyme complex PS I of cyanobacteria and plants such as phylloquinone have been found to follow analogous routes including corresponding enzymatic activities which reflects the function and phylogenetic origin of PS I in photosynthetic species. About the pathway: The enzymatic steps involved in the biosynthesis of phylloquinone in cyanobacteria and plants are almost identical to the biosynthetic route leading to the microbial complement menaquinone. However, it has been demonstrated in cell suspensions of Galium mollugo that the formation of the key intermediate 1,4-dihydroxy-2-naphtoate (DHNA) preferably occurs via 4-(2'-carboxyphenyl)-4-oxobutyryl CoA. The o-succinylbenzoate CoA ligase catalyzes the attachment of the CoA to the C1 of the side chain of o-succinylbenzoate (OSB), creating the "aliphatic" variant of o-succinylbenzoate-CoA instead of forming the "aromatic" isomer where the CoA ester is attached to the aromatic carboxyl group. The following reaction, the prenylation of DHNA is the discernible step between phylloquinone and menaquinone biosynthesis. The DHNA phytyltransferase catalyzes the attachment of a C-20 phytyl side chain leading to demethylphylloquinone [PMID 15686525], whereas the microbial DHNA octaprenyltransferase attaches a C-40 side chain forming demethylmenaquinone-8. It has been found that phylloquinone is not absolutely required for efficient electron transfer in PS I [PMID 10722690]. In Synechocystis sp. PCC 6803 benzoquinones such as plastoquinone-9, usually acting as secondary electron acceptor in PS II [PMID 11470786] [PMID 15681848] can efficiently replace phylloquinone in the A1-site of PS I as a one-electron cofactor. However, as shown in an Arabidopsis mutant the deficiency of phylloquinone causes distortions in the thylakoid structure of chloroplasts, may abolish PS I and affects the functionality of PS II [PMID 15686525].

Steps:
1. 1,4-dihydroxy-2-naphthoate + an oxidized electron carrier => 2-carboxy-1,4-naphthoquinone + a reduced two electron carrier (RXN-17066)
   no enzyme is linked to this step in the database
2. 2-carboxy-1,4-naphthoquinone + phytyl diphosphate + H+ => demethylphylloquinone + diphosphate + CO2 (EC 2.5.1.130; RXN-7568)
   enzyme: 1,4-dihydroxy-2-naphthoate phytyltransferase, encoded by Seita.9G510600
3. demethylphylloquinone + NADPH + H+ => demethylphylloquinol + NADP+ (EC 1.6.5.12; RXN-17007)
   enzyme: demethylphylloquinone dehydrogenase, encoded by Seita.4G079100
4. S-adenosyl-L-methionine + demethylphylloquinol => phylloquinol + S-adenosyl-L-homocysteine + H+ (EC 2.1.1.329; RXN-7569)
   enzyme: demethylphylloquinol methyltransferase, encoded by Seita.7G160700

Genes (3): Seita.9G510600, Seita.4G079100, Seita.7G160700
